(S)-allantoin degradation in Pyronema omphalodes CBS 100304

Class: Nitrogen metabolism. Proteins placed by automatic annotation (unreviewed entries).

Sub-pathway: allantoate from (S)-allantoin
Step 1 of 1: allantoinase (EC 3.5.2.5). Genes: PCON_06226 (U4L938)
  (S)-allantoin + H2O = allantoate + H(+) [RHEA:17029]
